Regulon: Pavir.7KG292400 targets
Species: Panicum virgatum
Database: PlantRegMap

Genes with the motif in their promoter (705):
Pavir.3KG524400, Pavir.6NG210100, Pavir.J309600, Pavir.2NG429900, Pavir.1NG286400, Pavir.3NG143300, Pavir.5KG713500, Pavir.2NG635200, Pavir.9KG268300, Pavir.9NG430400, Pavir.8KG064300, Pavir.9NG080600, Pavir.2KG288300, Pavir.7NG059200, Pavir.8NG162100, Pavir.3NG025400, Pavir.9KG563900, Pavir.4KG353100, Pavir.9NG110100, Pavir.1NG439000, Pavir.4KG021800, Pavir.8NG003200, Pavir.9NG402800, Pavir.8KG039400, Pavir.1KG225500,
Pavir.6NG256600, Pavir.9NG708100, Pavir.4NG007400, Pavir.1NG185300, Pavir.2NG221100, Pavir.8KG180700, Pavir.1KG459400, Pavir.J490800, Pavir.2NG118400, Pavir.9KG474300, Pavir.4KG390100, Pavir.6NG222500, Pavir.4NG206700, Pavir.5NG363000, Pavir.6NG091200, Pavir.9NG798800, Pavir.7KG268000, Pavir.2KG277200, Pavir.2KG290100, Pavir.9NG215800, Pavir.4NG123300, Pavir.3NG123800, Pavir.7NG424600, Pavir.3NG072000, Pavir.6NG205000,
Pavir.6NG208800, Pavir.7KG072500, Pavir.5NG082800, Pavir.1KG003500, Pavir.J149600, Pavir.1KG516600, Pavir.9KG585500, Pavir.9KG487700, Pavir.3KG453800, Pavir.6KG387400, Pavir.J373000, Pavir.7KG382100, Pavir.2KG063700, Pavir.4KG164500, Pavir.9NG727700, Pavir.9NG037700, Pavir.9KG501400, Pavir.3NG021900, Pavir.3NG155800, Pavir.3NG305500, Pavir.6KG208600, Pavir.9NG318500, Pavir.9KG418400, Pavir.7KG016500, Pavir.2NG064600,
Pavir.4NG101400, Pavir.5KG395300, Pavir.7KG273500, Pavir.9KG407000, Pavir.3KG395700, Pavir.2NG172900, Pavir.6KG008800, Pavir.1NG403700, Pavir.J711300, Pavir.4KG248900, Pavir.1NG428700, Pavir.5NG630400, Pavir.5NG533000, Pavir.6KG133100, Pavir.7KG017700, Pavir.9KG295700, Pavir.8KG071300, Pavir.3NG043100, Pavir.5KG092100, Pavir.9NG630900, Pavir.2KG067300, Pavir.J680400, Pavir.9NG841200, Pavir.6NG180100, Pavir.7NG274100,
Pavir.3KG406400, Pavir.2NG265100, Pavir.5KG150800, Pavir.2KG516000, Pavir.9KG368000, Pavir.1NG461500, Pavir.2NG146800, Pavir.7NG106500, Pavir.J124600, Pavir.4NG131400, Pavir.J216300, Pavir.1NG138600, Pavir.4KG058500, Pavir.4KG167200, Pavir.1KG370400, Pavir.9NG234200, Pavir.J755800, Pavir.5NG108700, Pavir.J030400, Pavir.7KG068900, Pavir.9KG315200, Pavir.6NG168300, Pavir.4NG242900, Pavir.3NG171200, Pavir.9NG506200,
Pavir.5KG633800, Pavir.5KG412500, Pavir.1NG089200, Pavir.9NG631100, Pavir.3KG103400, Pavir.8KG350700, Pavir.9KG292500, Pavir.6NG196900, Pavir.2KG070000, Pavir.J280000, Pavir.6NG147200, Pavir.9NG113000, Pavir.J785000, Pavir.9KG399000, Pavir.5KG690600, Pavir.5NG474100, Pavir.7KG124100, Pavir.4KG173600, Pavir.5NG043000, Pavir.5NG095500, Pavir.9KG466000, Pavir.9KG140200, Pavir.1NG538100, Pavir.5NG484800, Pavir.8KG256600,
Pavir.1KG204800, Pavir.6NG176300, Pavir.5NG438200, Pavir.9NG251300, Pavir.2NG329200, Pavir.7KG092600, Pavir.5NG269200, Pavir.9KG439200, Pavir.9NG271100, Pavir.9NG557100, Pavir.5NG392800, Pavir.2NG200800, Pavir.4KG179900, Pavir.J087800, Pavir.5KG569700, Pavir.1KG161100, Pavir.2NG321500, Pavir.J518300, Pavir.3NG064400, Pavir.2NG402200, Pavir.8NG054800, Pavir.7NG398400, Pavir.1NG010300, Pavir.J309500, Pavir.8KG350600,
Pavir.2NG084500, Pavir.2NG252400, Pavir.6NG162800, Pavir.5NG205800, Pavir.9NG804900, Pavir.8NG104700, Pavir.J087300, Pavir.9NG251100, Pavir.9NG783700, Pavir.8KG292200, Pavir.3KG396500, Pavir.J433900, Pavir.J466700, Pavir.2NG089400, Pavir.8KG148800, Pavir.5KG344700, Pavir.2KG389800, Pavir.2NG286400, Pavir.3KG326900, Pavir.2KG528500, Pavir.1KG003200, Pavir.1KG521200, Pavir.2NG463800, Pavir.8KG343900, Pavir.9KG106700,
Pavir.9NG329800, Pavir.1KG234100, Pavir.9NG657200, Pavir.1KG006900, Pavir.9KG136000, Pavir.9KG540200, Pavir.8KG232600, Pavir.9KG246800, Pavir.9NG734800, Pavir.4KG348700, Pavir.4NG287600, Pavir.9NG278500, Pavir.6KG293500, Pavir.6NG098400, Pavir.6NG356200, Pavir.9KG077100, Pavir.4KG344300, Pavir.5KG777300, Pavir.7KG165900, Pavir.9KG215000, Pavir.6KG045700, Pavir.8NG067700, Pavir.2NG074600, Pavir.2KG270300, Pavir.4KG225300,
Pavir.3KG219800, Pavir.6KG310600, Pavir.1NG537500, Pavir.4NG172200, Pavir.9KG348900, Pavir.5KG455400, Pavir.9KG482100, Pavir.5KG455500, Pavir.4KG353600, Pavir.5KG262500, Pavir.3NG152100, Pavir.J586300, Pavir.7NG249700, Pavir.J773000, Pavir.2KG237800, Pavir.5KG452400, Pavir.2NG609100, Pavir.2NG320800, Pavir.5KG524900, Pavir.2NG168500, Pavir.9NG268400, Pavir.5KG545600, Pavir.7KG404400, Pavir.J672300, Pavir.9NG157600,
Pavir.6NG153700, Pavir.3NG027700, Pavir.6KG067900, Pavir.1NG191400, Pavir.4KG026800, Pavir.5KG110900, Pavir.1KG225200, Pavir.1KG015900, Pavir.1NG388500, Pavir.3KG558000, Pavir.9KG195100, Pavir.5KG778400, Pavir.1KG016200, Pavir.7KG046900, Pavir.7NG120100, Pavir.9KG470900, Pavir.9NG360700, Pavir.J154900, Pavir.8NG124200, Pavir.6NG061700, Pavir.5NG287100, Pavir.9NG809500, Pavir.5KG537400, Pavir.5KG173900, Pavir.1KG049800,
Pavir.2NG624900, Pavir.J278500, Pavir.9KG564900, Pavir.J607900, Pavir.2NG367000, Pavir.5NG051900, Pavir.5NG563900, Pavir.5KG007100, Pavir.5NG105700, Pavir.7NG417400, Pavir.1NG043200, Pavir.7KG431000, Pavir.7NG381700, Pavir.J237500, Pavir.2NG108600, Pavir.7NG170200, Pavir.6NG323200, Pavir.1KG123900, Pavir.2KG440200, Pavir.9NG677500, Pavir.1NG270000, Pavir.2NG185300, Pavir.4KG390000, Pavir.5KG041400, Pavir.5KG532400,
Pavir.6KG102100, Pavir.9KG614000, Pavir.2NG641800, Pavir.5KG755300, Pavir.1NG558500, Pavir.5KG518900, Pavir.2NG389400, Pavir.6NG331100, Pavir.9NG725200, Pavir.1NG080100, Pavir.9NG161400, Pavir.3KG032200, Pavir.J563300, Pavir.2KG040500, Pavir.5KG401000, Pavir.5KG530700, Pavir.1KG179200, Pavir.8KG206500, Pavir.9NG736700, Pavir.4KG036400, Pavir.3KG036000, Pavir.5KG222000, Pavir.9NG696100, Pavir.9KG479000, Pavir.1KG274800,
Pavir.6NG091500, Pavir.3KG063000, Pavir.1NG554400, Pavir.5NG038500, Pavir.2NG229500, Pavir.J581200, Pavir.5KG395000, Pavir.7KG285500, Pavir.6KG241400, Pavir.4KG352000, Pavir.4KG139600, Pavir.1KG204700, Pavir.2NG597300, Pavir.1NG541500, Pavir.J345000, Pavir.1NG185800, Pavir.9NG677000, Pavir.6NG197700, Pavir.7KG218100, Pavir.1NG394700, Pavir.6NG323300, Pavir.8KG113000, Pavir.5NG013100, Pavir.9NG100900, Pavir.9KG509300,
Pavir.9NG036500, Pavir.2KG147200, Pavir.6KG405500, Pavir.7KG220600, Pavir.9KG348800, Pavir.6KG068000, Pavir.1KG272200, Pavir.1KG032400, Pavir.5KG448700, Pavir.1KG242000, Pavir.1KG077000, Pavir.9NG767900, Pavir.3KG449000, Pavir.2KG063500, Pavir.2NG199500, Pavir.J078600, Pavir.5NG580200, Pavir.1KG084200, Pavir.9KG577300, Pavir.5KG112800, Pavir.8KG341600, Pavir.7NG018600, Pavir.5NG396400, Pavir.6KG253600, Pavir.7NG237200,
Pavir.5NG485700, Pavir.3KG221000, Pavir.6NG041700, Pavir.3NG211200, Pavir.J463100, Pavir.2NG542300, Pavir.3KG553600, Pavir.5NG110100, Pavir.1NG185900, Pavir.3NG323300, Pavir.7NG423100, Pavir.4NG153500, Pavir.1NG554500, Pavir.6NG173500, Pavir.6KG285600, Pavir.7NG394000, Pavir.4NG285200, Pavir.8KG335500, Pavir.9NG269300, Pavir.3NG057900, Pavir.J754700, Pavir.1NG358800, Pavir.9NG535200, Pavir.4KG358000, Pavir.5NG339900,
Pavir.2NG174100, Pavir.2KG508100, Pavir.9NG278600, Pavir.6KG403000, Pavir.3KG299800, Pavir.2NG209000, Pavir.2NG306500, Pavir.2KG516900, Pavir.1KG555700, Pavir.3NG226600, Pavir.6NG358800, Pavir.5NG095400, Pavir.2KG588200, Pavir.8KG356500, Pavir.2KG595300, Pavir.5NG059400, Pavir.5NG635700, Pavir.9KG109300, Pavir.2NG601800, Pavir.7KG054600, Pavir.8KG170300, Pavir.9NG504300, Pavir.3KG543900, Pavir.J571800, Pavir.5KG005300,
Pavir.J290600, Pavir.2NG306600, Pavir.1KG511200, Pavir.2KG391800, Pavir.4KG354200, Pavir.9KG576300, Pavir.7NG186200, Pavir.5KG714000, Pavir.4KG125500, Pavir.9KG633600, Pavir.3KG390700, Pavir.7NG434200, Pavir.2KG590900, Pavir.2KG183800, Pavir.J589500, Pavir.3KG219900, Pavir.J141500, Pavir.5NG064800, Pavir.4KG133800, Pavir.4NG243000, Pavir.3KG449100, Pavir.6NG279800, Pavir.6NG252500, Pavir.1KG238500, Pavir.3KG146900,
Pavir.1NG293800, Pavir.2NG118200, Pavir.7NG220700, Pavir.7KG283800, Pavir.1NG518600, Pavir.8NG342400, Pavir.3NG187100, Pavir.4NG227200, Pavir.9KG603900, Pavir.7KG010900, Pavir.7KG285900, Pavir.8NG285700, Pavir.5KG547100, Pavir.7NG427400, Pavir.9NG051100, Pavir.5KG453100, Pavir.J351200, Pavir.2KG096400, Pavir.8KG087500, Pavir.8KG370500, Pavir.9NG695400, Pavir.J724200, Pavir.7NG365200, Pavir.8KG158900, Pavir.9NG342900,
Pavir.7NG084500, Pavir.5KG613000, Pavir.7NG427300, Pavir.2NG026800, Pavir.9KG136100, Pavir.J518800, Pavir.J096400, Pavir.J451700, Pavir.2NG378100, Pavir.3NG129700, Pavir.9KG309200, Pavir.9NG706100, Pavir.2KG201200, Pavir.8KG372400, Pavir.9KG123800, Pavir.6NG059000, Pavir.8KG233800, Pavir.6NG155400, Pavir.8KG322100, Pavir.8NG046800, Pavir.2KG038900, Pavir.5NG329600, Pavir.3NG186200, Pavir.3NG151800, Pavir.7NG397600,
Pavir.8KG400100, Pavir.J673000, Pavir.9NG629500, Pavir.3NG018600, Pavir.2KG467000, Pavir.5KG542800, Pavir.4KG259000, Pavir.3NG226500, Pavir.6KG386300, Pavir.J085000, Pavir.3NG025300, Pavir.6NG053400, Pavir.8KG288600, Pavir.5NG085300, Pavir.J696300, Pavir.8KG071800, Pavir.8NG243300, Pavir.5KG015900, Pavir.6KG198500, Pavir.3KG268300, Pavir.9KG178600, Pavir.8NG260600, Pavir.3NG097100, Pavir.5NG294600, Pavir.2KG312200,
Pavir.J023100, Pavir.9KG039800, Pavir.9NG174500, Pavir.7NG142700, Pavir.5NG487700, Pavir.9NG329600, Pavir.7NG033400, Pavir.6NG270600, Pavir.1NG340400, Pavir.9NG498900, Pavir.5KG516600, Pavir.5KG681700, Pavir.2NG021300, Pavir.5KG447600, Pavir.2KG000600, Pavir.1KG023900, Pavir.7KG070000, Pavir.4NG167500, Pavir.9KG578400, Pavir.8NG072600, Pavir.7NG133500, Pavir.7NG156300, Pavir.5KG051600, Pavir.6KG206000, Pavir.5KG738000,
Pavir.2KG259700, Pavir.2KG532100, Pavir.5KG723200, Pavir.6NG121100, Pavir.2NG175200, Pavir.1KG328600, Pavir.4KG266000, Pavir.1KG352200, Pavir.1KG241900, Pavir.1KG029200, Pavir.8KG360200, Pavir.5NG246600, Pavir.9NG434900, Pavir.5KG548100, Pavir.2KG506100, Pavir.J403100, Pavir.9NG519600, Pavir.5KG561800, Pavir.7KG107800, Pavir.9NG529300, Pavir.J755700, Pavir.4NG237400, Pavir.4KG179800, Pavir.2NG457200, Pavir.7KG244600,
Pavir.1KG218300, Pavir.7KG071700, Pavir.1KG044200, Pavir.7NG001300, Pavir.7KG349400, Pavir.8NG327400, Pavir.7KG082800, Pavir.9NG727800, Pavir.3KG069700, Pavir.5KG018000, Pavir.5KG518100, Pavir.1NG183400, Pavir.J457900, Pavir.2KG136800, Pavir.4NG235500, Pavir.1KG541100, Pavir.4NG242800, Pavir.6KG295700, Pavir.3KG537100, Pavir.7NG113200, Pavir.5KG586000, Pavir.3NG015900, Pavir.4KG382400, Pavir.9NG247400, Pavir.8KG312800,
Pavir.J134700, Pavir.3KG534600, Pavir.1NG020600, Pavir.4NG255500, Pavir.9KG487200, Pavir.5KG019300, Pavir.9KG181000, Pavir.9NG083600, Pavir.2KG147300, Pavir.9NG406200, Pavir.8NG083900, Pavir.4NG237300, Pavir.4NG257800, Pavir.4KG128600, Pavir.3KG114200, Pavir.2NG045300, Pavir.9NG565300, Pavir.9NG501600, Pavir.5NG159500, Pavir.9NG247600, Pavir.3KG217900, Pavir.4KG128000, Pavir.3KG442600, Pavir.2NG123500, Pavir.7KG041100,
Pavir.1NG229800, Pavir.9NG766300, Pavir.1KG518500, Pavir.7NG281500, Pavir.5NG304400, Pavir.J431300, Pavir.9NG307600, Pavir.9NG232200, Pavir.2KG296400, Pavir.3NG315500, Pavir.5KG326900, Pavir.3KG431200, Pavir.7KG036100, Pavir.9NG225400, Pavir.9KG317400, Pavir.3KG436400, Pavir.7KG298800, Pavir.9KG636400, Pavir.5NG060600, Pavir.2NG189100, Pavir.5KG611200, Pavir.8KG110800, Pavir.2KG175300, Pavir.6NG047500, Pavir.5KG708300,
Pavir.1NG424700, Pavir.9NG019000, Pavir.2NG287100, Pavir.4KG172500, Pavir.9NG403200, Pavir.J462700, Pavir.9KG069100, Pavir.3NG327000, Pavir.1NG519000, Pavir.5NG190400, Pavir.7KG248800, Pavir.7KG218800, Pavir.3KG055700, Pavir.5NG438100, Pavir.1NG545300, Pavir.4KG379200, Pavir.2NG255700, Pavir.3KG400900, Pavir.6KG232800, Pavir.7NG248600, Pavir.4KG061400, Pavir.5KG083800, Pavir.8KG320600, Pavir.1KG486700, Pavir.1NG293900,
Pavir.6KG100200, Pavir.3NG313600, Pavir.J138800, Pavir.6NG180200, Pavir.3KG441100, Pavir.1KG263900, Pavir.7KG232200, Pavir.7KG047800, Pavir.5KG575300, Pavir.5KG524300, Pavir.3KG122800, Pavir.1KG052200, Pavir.1NG291300, Pavir.5NG315000, Pavir.2NG409100, Pavir.4KG172600, Pavir.1NG529100, Pavir.J302000, Pavir.2NG199400, Pavir.9KG109200, Pavir.6KG358400, Pavir.J288900, Pavir.8KG317500, Pavir.9NG198300, Pavir.9KG567700,
Pavir.7NG075600, Pavir.9KG174400, Pavir.4KG252400, Pavir.2KG030700, Pavir.7NG330400
